Pyrimidine catabolism in Culturomica massiliensis DSM 103121
Subsystem of AGORA2 Culturomica massiliensis DSM 103121, a genome-scale metabolic model of Culturomica massiliensis DSM 103121, version 2.01. It holds 10 reactions and 7 genes.

1. ATP:2-deoxy-5-hydroxymethylcytidine-5-diphosphate phosphotransferase (2DOHMC5DPT)
   2-Deoxy-5-hydroxymethylcytidine-5-diphosphate + ATP ⇌ 2-Deoxy-5-hydroxymethylcytidine-5-triphosphate + ADP  (cytosol)
   Genes: BN8908_RS12300

2. DCMP Deaminase (DCMPDA), EC 3.5.4.12
   dCMP + Water + proton ⇌ dUMP + Ammonium  (cytosol)
   Genes: BN8908_RS14865

3. 5-Nucleotidase (dUMP) (NTD1), EC 3.1.3.5, 3.1.3.89
   dUMP + Water → Deoxyuridine + hydrogenphosphate  (cytosol)
   Genes: BN8908_RS17485 or BN8908_RS04515 or BN8908_RS08335

4. DUTP Diphosphatase (DUTPDP), EC 3.6.1.-, 3.6.1.23, 3.6.1.9
   dUTP + Water → dUMP + proton + Diphosphate  (cytosol)
   Genes: BN8908_RS14565

5. 5-Nucleotidase (UMP) (NTD2), EC 3.1.3.5
   Water + UMP → hydrogenphosphate + Uridine  (cytosol)
   Genes: BN8908_RS08335 or BN8908_RS17485 or BN8908_RS04515

6. 5-Nucleotidase (dCMP) (NTD3), EC 3.1.3.5, 3.1.3.89
   dCMP + Water → Deoxycytidine + hydrogenphosphate  (cytosol)
   Genes: BN8908_RS08335 or BN8908_RS04515 or BN8908_RS17485

7. Deoxycytidine Deaminase (DCYTD), EC 3.5.4.5
   Deoxycytidine + Water + proton → Deoxyuridine + Ammonium  (cytosol)
   Genes: BN8908_RS01440

8. 5-Nucleotidase (CMP) (NTD4), EC 3.1.3.5, 3.1.3.91
   CMP + Water → Cytidine + hydrogenphosphate  (cytosol)
   Genes: BN8908_RS08335 or BN8908_RS04515 or BN8908_RS17485

9. Cytidine Deaminase (CYTD), EC 3.5.4.5
   Cytidine + Water + proton → Ammonium + Uridine  (cytosol)
   Genes: BN8908_RS01440

10. 5-Nucleotidase (dTMP) (NTD5), EC 3.1.3.35, 3.1.3.5, 3.1.3.89
   dTMP + Water → hydrogenphosphate + Thymidine  (cytosol)
   Genes: BN8908_RS17485 or BN8908_RS04515 or BN8908_RS08335

Genes: BN8908_RS12300, BN8908_RS01440, BN8908_RS14865, BN8908_RS14565, BN8908_RS17485, BN8908_RS04515, BN8908_RS08335